UMP biosynthesis via salvage pathway in Micromonospora echinospora

Class: Pyrimidine metabolism. Proteins placed by automatic annotation (unreviewed entries).

Sub-pathway: UMP from uracil
Step 1 of 1: uracil phosphoribosyltransferase (EC 2.4.2.9). Genes: GA0070618_1174 (A0A1C4VEM4)
  UMP + diphosphate = 5-phospho-alpha-D-ribose 1-diphosphate + uracil [RHEA:13017]
